Furfural degradation - Methylobacterium sp. 4-46
KEGG pathway met00365
Organism: Methylobacterium sp. 4-46 (Prokaryotes > Bacteria > Alphaproteobacteria > Methylobacterium)
Genes are placed on KEGG's reference pathway by orthology. The organism may not use every step.
Class: Metabolism > Xenobiotics biodegradation and metabolism

## Reactions
Furfural => 2-Furoate. Furfural + H2O + Oxygen <=> 2-Furoate + Hydrogen peroxide (R10212). Catalysed by 5-(hydroxymethyl)furfural/furfural oxidase: M446_1311.
2-Furoate => 2-Furoyl-CoA. ATP + 2-Furoate + CoA <=> AMP + Diphosphate + 2-Furoyl-CoA (R02986, EC 6.2.1.31). Catalysed by 2-furoate---CoA ligase: M446_1304.
2-Furoyl-CoA => S-(5-Hydroxy-2-furoyl)-CoA. 2-Furoyl-CoA + Acceptor + H2O <=> S-(5-Hydroxy-2-furoyl)-CoA + Reduced acceptor (R02987, EC 1.3.99.8). Catalysed by 2-furoyl-CoA dehydrogenase large subunit: M446_1301; 2-furoyl-CoA dehydrogenase FAD binding subunit: M446_1302; 2-furoyl-CoA dehydrogenase 2Fe-2S iron sulfur subunit: M446_1303.
2-Oxoglutaryl-CoA => 2-Oxoglutarate. 2-Oxoglutaryl-CoA + H2O <=> 2-Oxoglutarate + CoA (R10210). Catalysed by 2-oxoglutaroyl-CoA hydrolase: M446_1305.
5-Hydroxymethyl-2-furaldehyde => 2,5-Furandicarboxylate. 5-Hydroxymethyl-2-furaldehyde + 3 Oxygen + 2 H2O <=> 2,5-Furandicarboxylate + 3 Hydrogen peroxide (R10858, EC 1.1.3.47). Catalysed by 5-(hydroxymethyl)furfural/furfural oxidase: M446_1311.
2,5-Furandicarboxylate => 2-Furoate. 2,5-Furandicarboxylate <=> 2-Furoate + CO2 (R10213). Catalysed by 2,5-furandicarboxylate decarboxylase 1: M446_1310.
